L-valine biosynthesis in Rickettsia akari str. Hartford

Class: Amino-acid biosynthesis. Proteins placed by automatic annotation (unreviewed entries).

Sub-pathway: L-valine from pyruvate
Step 4 of 4: branched-chain-amino-acid transaminase (EC 2.6.1.42). Genes: ilvE (A1C_03195, A8GNF0)
  L-leucine + 2-oxoglutarate = 4-methyl-2-oxopentanoate + L-glutamate [RHEA:18321]
  L-valine + 2-oxoglutarate = 3-methyl-2-oxobutanoate + L-glutamate [RHEA:24813]
  L-isoleucine + 2-oxoglutarate = (S)-3-methyl-2-oxopentanoate + L-glutamate [RHEA:24801]
